One subsystem of EMBL GEMs Thermovibrio ammonificans HB 1, a genome-scale metabolic model of Thermovibrio ammonificans HB 1: 5 reactions and 1 gene.
The model file names no subsystems; reactions are grouped by the subsystem or pathway that their identifiers have in BiGG, VMH, KEGG or MetaCyc, so a group may be only a fragment of its pathway.

1. 4 hydroxyphenylacetate 3 monooxygenase FADH2, EC 1.14.14.9
   Flavin adenine dinucleotide reduced + O2 + 4-Hydroxyphenylacetate -> Flavin adenine dinucleotide oxidized + H2O + 3-4-Dihydroxyphenylacetate  (cytosol)

2. 3 4 dihydroxyphenylacetate 2 3 dioxygenase, EC 1.13.11.15
   O2 + 3-4-Dihydroxyphenylacetate -> H+ + 2-Hydroxy-5-carboxymethylmuconate-Semialdehyde  (cytosol)

3. 4 carboxy 2 hydroxymuconate 6 semialdehyde dehydrogenase, EC 1.2.1.60
   H2O + Nicotinamide adenine dinucleotide + 2-Hydroxy-5-carboxymethylmuconate-Semialdehyde -> 2 H+ + Nicotinamide adenine dinucleotide - reduced + 5-Carboxymethyl-2-hydroxymuconate  (cytosol)

4. 5 carboxymethyl 2 hydroxymuconate delta isomerase, EC 5.3.3.10
   5-Carboxymethyl-2-hydroxymuconate -> 5-Carboxy-2-oxohept-3-enedioate  (cytosol)

5. 5 carboxy 2 oxohept 3 enedioate decarboxylation
   H+ + 5-Carboxy-2-oxohept-3-enedioate -> CO2 + 2-Hydroxyhepta-2-4-dienedioate  (cytosol)
   Genes: WP_013537566.1

Subsystem: 4 hydroxyphenylacetate catabolism